IMP biosynthesis via salvage pathway in Kribbella italica

Class: Purine metabolism. Proteins placed by automatic annotation (unreviewed entries).

Sub-pathway: IMP from hypoxanthine
Step 1 of 1: hypoxanthine phosphoribosyltransferase (EC 2.4.2.8). Genes: HDA39_005308 (A0A7W9MW71)
  IMP + diphosphate = hypoxanthine + 5-phospho-alpha-D-ribose 1-diphosphate [RHEA:17973]
  GMP + diphosphate = guanine + 5-phospho-alpha-D-ribose 1-diphosphate [RHEA:25424]
